Polyketide sugar unit biosynthesis - Thalassospira tepidiphila
KEGG pathway ttb00523
Organism: Thalassospira tepidiphila (Prokaryotes > Bacteria > Alphaproteobacteria > Thalassospira)
Derived from the reference map by orthology, which does not show that the pathway is active here.
Class: Metabolism > Metabolism of terpenoids and polyketides

[dTDP-L-Rha biosynthesis, Glc-1P => dTDP-L-Rha (module M00793, complete in this genome)]
(1) D-Glucose 1-phosphate => dTDP-glucose. dTTP + D-Glucose 1-phosphate <=> Diphosphate + dTDP-glucose (R02328, EC 2.7.7.24). Catalysed by glucose-1-phosphate thymidylyltransferase: MACH01_11720.
(2) dTDP-glucose => dTDP-4-oxo-6-deoxy-D-glucose. dTDP-glucose <=> dTDP-4-oxo-6-deoxy-D-glucose + H2O (R06513, EC 4.2.1.46). Catalysed by dTDP-glucose 4,6-dehydratase: rffG (MACH01_11700).
(3) dTDP-4-oxo-6-deoxy-D-glucose <=> dTDP-4-dehydro-beta-L-rhamnose (R06514, EC 5.1.3.13). Catalysed by dTDP-4-dehydrorhamnose 3,5-epimerase: MACH01_11730, MACH01_23310, MACH01_00330.
(4) dTDP-4-dehydro-beta-L-rhamnose => dTDP-L-rhamnose. dTDP-L-rhamnose + NADP+ <=> dTDP-4-dehydro-beta-L-rhamnose + NADPH + H+ (R02777, EC 1.1.1.133). Catalysed by dTDP-4-dehydrorhamnose reductase: MACH01_11710.

[Compounds on the reference map, across all species]
D-Glucose 1-phosphate; dTDP-4-dehydro-beta-L-rhamnose; dTDP-glucose; dTDP-6-deoxy-beta-L-talose; dTDP-L-rhamnose; dTDP-4-amino-4,6-dideoxy-D-glucose; dTDP-D-glucuronate; dTDP-3,4-dioxo-2,6-dideoxy-D-glucose; dTDP-D-fucose; dTDP-4-dimethylamino-4,6-dideoxy-5-C-methyl-D-allose; dTDP-4-oxo-5-C-methyl-L-rhamnose; dTDP-4-amino-4,6-dideoxy-5-C-methyl-D-allose; dTDP-4-oxo-6-deoxy-D-glucose; dTDP-3-oxo-6-deoxy-D-glucose; dTDP-3-oxo-4,6-dideoxy-D-glucose; dTDP-3-amino-3,4,6-trideoxy-D-glucose; dTDP-D-desosamine; dTDP-6-deoxy-D-allose; dTDP-3-methyl-4-oxo-2,6-dideoxy-L-allose; dTDP-L-mycarose; Maltol; dTDP-L-megosamine; dTDP-L-olivose; dTDP-L-oleandrose; dTDP-4-oxo-2,6-dideoxy-D-glucose; dTDP-3-amino-3,6-dideoxy-D-glucose; dTDP-4-oxo-6-deoxy-D-allose; dTDP-4-oxo-2,6-dideoxy-L-mannose; dTDP-4-oxo-2,6-dideoxy-D-allose; dTDP-D-mycaminose; dTDP-3-amino-2,3,6-trideoxy-4-keto-D-glucose; dTDP-5-dimethyl-L-lyxose; dTDP-3-oxo-2,6-dideoxy-D-glucose; dTDP-2,6-dideoxy-D-kanosamine; dTDP-D-angolosamine; dTDP-4-oxo-2,3,6-trideoxy-D-glucose; dTDP-4-amino-2,3,4,6-tetradeoxy-D-glucose; dTDP-D-forosamine; dTDP-3-methyl-4-oxo-2,6-dideoxy-D-glucose; dTDP-3-amino-3,6-dideoxy-alpha-D-galactopyranose; dTDP-3-dimethylamino-3,6-dideoxy-alpha-D-galactopyranose; dTDP-3-dehydro-6-deoxy-alpha-D-galactopyranose; dTDP-3-acetamido-3,6-dideoxy-alpha-D-galactopyranose; dTDP-alpha-D-fucofuranose; dTDP-3-O-methyl-4-oxo-2,6-dideoxy-L-mannose; dTDP-3-N,N-dimethylamino-2,3,6-trideoxy-4-keto-D-glucose; dTDP-3-N,N-dimethylamino-4-oxo-2,3,6-trideoxy-L-allose; dTDP-4-hydroxyamino-4,6-dideoxy-alpha-D-glucose; dTDP-4-deoxy-4-thio-alpha-D-digitoxose; dTDP-3-O-methyl-beta-L-rhamnose; dTDP-4-oxo-alpha-D-xylose; dTDP-4-oxo-2-deoxy-alpha-D-pentos-2-ene; dTDP-4-oxo-2-deoxy-beta-L-xylose; dTDP-4-amino-2,4-dideoxy-beta-L-xylose; dTDP-4-methylamino-2,4-dideoxy-beta-L-xylose; dTDP-4-ethylamino-3-O-methyl-2,4-dideoxy-L-threo-pentopyranose; dTDP-3-methyl-4-oxo-alpha-D-ribopyranose; dTDP-madurosamine

[Modules complete in this genome]
- dTDP-L-Rha biosynthesis, Glc-1P => dTDP-L-Rha (M00793)

[Related pathways]
- Novobiocin biosynthesis; Amino sugar and nucleotide sugar metabolism; Streptomycin biosynthesis
